L-homoserine biosynthesis

Organism: Chlamydomonas reinhardtii
Source: ChlamyCyc 9.0 (computationally predicted pathway/genome database)

Reaction steps:
1. L-aspartate + ATP => L-aspartyl-4-phosphate + ADP (EC 2.7.2.4; ASPARTATEKIN-RXN)
   enzyme: aspartate kinase, encoded by Cre10.g432550, Cre02.g109550, Cre10.g458500, Cre18.g749447; evidence: computational
2. H+ + NADPH + L-aspartyl-4-phosphate <=> NADP+ + phosphate + L-aspartate 4-semialdehyde (EC 1.2.1.11; ASPARTATE-SEMIALDEHYDE-DEHYDROGENASE-RXN)
   enzyme: aspartate-semialdehyde dehydrogenase, encoded by Cre09.g389689; evidence: computational
3. L-aspartate 4-semialdehyde + NAD(P)H + H+ => L-homoserine + NAD(P)+ (EC 1.1.1.3; HOMOSERDEHYDROG-RXN)
   enzyme: homoserine dehydrogenase, encoded by Cre10.g432550, Cre02.g109550, Cre18.g749447, Cre10.g458500; evidence: computational

Genes (5): Cre10.g432550, Cre02.g109550, Cre10.g458500, Cre18.g749447, Cre09.g389689

Identifier: HOMOSERSYN-PWY
Pathway class: Other Amino Acid Biosynthesis
Part of: superpathway of L-isoleucine biosynthesis I; superpathway of L-threonine biosynthesis; superpathway of L-lysine, L-threonine and L-methionine biosynthesis II
Linked pathways: L-aspartate -> L-aspartate biosynthesis
Evidence: computational

Summary:
Supporting evidence for this pathway in Chlamydomonas reinhardtii: This pathway is on the list of Common Viridiplantae Pathways (CVP) generated for the COMET project, which includes pathways that are thought to be present in all or most Viridiplantae species including algae. All UPP pathways are automatically imported into databases regardless of Pathologic predictions.

Summary from MetaCyc:

The homoserine biosynthesis pathway is a three-step pathway that converts L-aspartate into homoserine. Two of the three enzymes that catalyze the first step in this pathway are bifunctional, also serving to catalyze the final step in the pathway.

The final product of this pathway, homoserine, feeds into biosynthetic pathways for both threonine and methionine. Fittingly, this pathway is regulated by the outputs of both of those pathways. metL is repressed by abundant methionine. thrA is regulated by threonine- and isoleucine-dependent attenuation, and both the aspartate kinase and homoserine dehydrogenase activities of ThrA are inhibited by threonine. The middle enzymatic activity, aspartate semialdehyde dehydrogenase, is subject to some form of repression by both methionine and threonine.
